Sulfur metabolism - Marivirga arenosa
KEGG pathway marp00920
Organism: Marivirga arenosa (Prokaryotes > Bacteria > Bacteroidota > Marivirga)
Derived from the reference map by orthology, which does not show that the pathway is active here.
Only part of this genome's gene assignments is listed here.
Class: Metabolism > Energy metabolism

Assimilatory sulfate reduction, sulfate => H2S (module M00176, partly present)
1. Sulfate <=> Adenylyl sulfate. ATP + Sulfate <=> Diphosphate + Adenylyl sulfate (R00529, EC 2.7.7.4). Catalysed by sulfate adenylyltransferase subunit 1: cysN (QYS47_13740); sulfate adenylyltransferase subunit 2: cysD (QYS47_13745).
2. Adenylyl sulfate => 3'-Phosphoadenylyl sulfate. ATP + Adenylyl sulfate <=> ADP + 3'-Phosphoadenylyl sulfate (R00509, EC 2.7.1.25). Catalysed by adenylylsulfate kinase: cysC (QYS47_13750).
3. 3'-Phosphoadenylyl sulfate => Sulfite. Thioredoxin + 3'-Phosphoadenylyl sulfate <=> Thioredoxin disulfide + Sulfite + Adenosine 3',5'-bisphosphate (R02021, EC 1.8.4.8). Catalysed by phosphoadenosine phosphosulfate reductase: QYS47_22095.
4. Sulfite <=> Hydrogen sulfide. Reaction R00858 or R00859.

Further reactions
L-Serine => O-Acetyl-L-serine. L-Serine + Acetyl-CoA <=> O-Acetyl-L-serine + CoA (R00586, EC 2.3.1.30). Catalysed by serine O-acetyltransferase: epsC (QYS47_33375).
3'-Phosphoadenylyl sulfate => Adenylyl sulfate. 3'-Phosphoadenylyl sulfate + H2O <=> Adenylyl sulfate + Orthophosphate (R00508, EC 3.1.3.7). Catalysed by 3'(2'), 5'-bisphosphate nucleotidase: cysQ (QYS47_28440).
L-Homoserine => O-Succinyl-L-homoserine. Succinyl-CoA + L-Homoserine <=> CoA + O-Succinyl-L-homoserine (R01777, EC 2.3.1.46). Catalysed by homoserine O-acetyltransferase/O-succinyltransferase: metX (QYS47_03625).
